Organism: Oryza brachyantha
Source: MapMan bin assignment (PLAZA 5.0)

ATP-dependent (5):
LOC102721849, LOC102706889, LOC102712812, LOC102700095, LOC102719110

Pyrophosphate-dependent (5):
LOC102703600 LOC102703610 LOC102710277 LOC102717073 LOC102718580

MapMan bin: Cellular respiration > glycolysis > cytosolic glycolysis > phosphofructokinase activities
Identifier: 2.1.1.1
Parent bin: Cellular respiration > glycolysis > cytosolic glycolysis
Child terms with annotated genes: Cellular respiration > glycolysis > cytosolic glycolysis > phosphofructokinase activities > ATP-dependent phosphofructokinase (5); Cellular respiration > glycolysis > cytosolic glycolysis > phosphofructokinase activities > pyrophosphate-dependent phosphofructokinase (5)
